CYP2S1
Organism: Homo sapiens
Evidence: text mining, prediction, high-throughput screens or automatic expansion of pathway diagrams; not curated as such by hand
Identifier: Q96SQ9
Protein name: Cytochrome P450 2S1

Text-mined or predicted regulation:
1. Transcription factors without a cited paper, each regulates transcription of CYP2S1: CEBPA, CTCF, E2F1, EGR1, HNF4A, SOX2, STAT1, ZNF263 [PAZAR, DoRothEA confidence D]; TFAP2C [ARACNe-GTEx, PAZAR, DoRothEA confidence D]

Intercellular roles and location: intracellular, receptor, transmembrane, transmembrane predicted